Organism: Triticum timopheevii subsp. timopheevii

Inferred computationally, by protein orthology, from the curated rice pathway; names of forms and residue numbers follow that pathway's proteins.

Steps (the source gives no order):

Reaction 1: isopentenyladenosine-5'-monophosphate+H2O->isopentenyladenine+D-ribose-5-phosphate
Inputs: isopentenyladenosine-5'-monophosphate + H2O
Outputs: isopentenyladenine + R5P
Compartment: cytosol
Catalysed by: Homologues of Putative cytochrome P450 monooxygenase CYP72A5
Where:
  isopentenyladenosine-5'-monophosphate = N(6)-(dimethylallyl)adenosine 5'-monophosphate
  isopentenyladenine = N(6)-dimethylallyladenine
  R5P = D-ribofuranose 5-phosphate(2-)
  Homologues of Putative cytochrome P450 monooxygenase CYP72A5 = any of Tritim_EIv0.3_1083790, Tritim_EIv0.3_0961860

Reaction 2: trans-zeatin riboside monophosphate->trans-zeatin+D-ribose-5-phosphate
Inputs: trans-zeatin riboside monophosphate
Outputs: trans-zeatin + R5P
Compartment: cytosol
Catalysed by: Homologues of Putative cytochrome P450 monooxygenase CYP72A5
Where:
  trans-zeatin riboside monophosphate = 9-ribosyl-trans-zeatin 5'-monophosphate

Members (2): Tritim_EIv0.3_0961860, Tritim_EIv0.3_1083790

Pathway: Trans-zeatin biosynthesis
Plant Reactome R-TTI-1119413; GO: trans-zeatin biosynthetic process (GO:0033466)

Part of: Hormone signaling, transport, and metabolism; Regulation of leaf development